MapMan bin: Protein homeostasis > protein quality control > ER Quality Control (ERQC) machinery > calnexin/calreticulin chaperone system > CNX-CRT cycle > lectin chaperone (CNX)
Species: Beta vulgaris
Database: MapMan bin assignment (PLAZA 5.0)
Identifier: 19.1.1.1.1.1
Parent bin: Protein homeostasis > protein quality control > ER Quality Control (ERQC) machinery > calnexin/calreticulin chaperone system > CNX-CRT cycle

Genes assigned to this bin (1):
- EL10Ac5g11263
